RNA biosynthesis > RNA polymerase II-dependent transcription > transcription co-activation > MEDIATOR complex > middle module > component MED7
Olea europaea, MapMan bin assignment (PLAZA 5.0)

Identifier: 15.3.4.4.2.2
Parent bin: RNA biosynthesis > RNA polymerase II-dependent transcription > transcription co-activation > MEDIATOR complex > middle module

Genes assigned to this bin (1):
- Oeu057599.1
